# AA21G00088 targets

Organism: Aethionema arabicum
Source: PlantRegMap
Method: promoter scan with the factor's binding motif, no further support

Genes with the motif in their promoter (445):
AA100G00010, AA101G00010, AA102G00003, AA102G00004, AA102G00071, AA102G00099, AA102G00102, AA102G00146, AA102G00183, AA102G00194, AA102G00202, AA102G00234, AA105G00003, AA106G00012, AA10G00015, AA10G00018, AA10G00129, AA10G00151, AA10G00179, AA10G00186, AA10G00197, AA10G00313, AA10G00320, AA10G00350, AA10G00437,
AA116G00007, AA118G00030, AA11G00044, AA11G00068, AA121G00013, AA123G00070, AA123G00081, AA123G00137, AA123G00163, AA123G00169, AA124G00006, AA12G00054, AA12G00099, AA12G00131, AA12G00163, AA131G00020, AA131G00029, AA13G00045, AA13G00095, AA13G00106, AA140G00005, AA140G00011, AA147G00005, AA15G00038, AA15G00101,
AA15G00102, AA15G00265, AA15G00307, AA15G00310, AA160G00008, AA16G00058, AA17G00091, AA17G00126, AA18G00019, AA18G00020, AA1938G00001, AA1972G00001, AA1972G00002, AA198G00034, AA19G00050, AA19G00164, AA19G00174, AA19G00184, AA19G00233, AA19G00329, AA19G00487, AA1G00010, AA1G00061, AA1G00068, AA1G00111,
AA1G00112, AA1G00151, AA2020G00001, AA20G00014, AA20G00025, AA20G00104, AA215G00005, AA21G00038, AA21G00162, AA21G00198, AA21G00232, AA21G00234, AA21G00292, AA21G00321, AA21G00332, AA21G00353, AA21G00379, AA21G00412, AA21G00431, AA21G00541, AA21G00548, AA21G00552, AA223G00003, AA228G00021, AA228G00022,
AA22G00090, AA237G00004, AA23G00074, AA23G00079, AA244G00010, AA246G00010, AA25G00059, AA25G00069, AA25G00084, AA260G00004, AA264G00005, AA268G00004, AA26G00002, AA26G00249, AA26G00372, AA26G00387, AA26G00400, AA26G00506, AA26G00534, AA26G00562, AA26G00591, AA26G00604, AA26G00815, AA26G00816, AA276G00003,
AA283G00004, AA28G00016, AA28G00017, AA28G00032, AA29G00113, AA29G00135, AA29G00252, AA29G00255, AA29G00284, AA2G00199, AA302G00002, AA305G00006, AA30G00208, AA30G00297, AA30G00306, AA30G00377, AA31G00109, AA31G00134, AA31G00135, AA31G00174, AA31G00267, AA31G00296, AA31G00307, AA31G00310, AA31G00403,
AA31G00427, AA31G00477, AA31G00481, AA31G00524, AA31G00649, AA31G00809, AA31G00857, AA320G00005, AA328G00002, AA32G00029, AA32G00123, AA32G00131, AA32G00394, AA32G00414, AA32G00430, AA32G00496, AA32G00594, AA32G00598, AA32G00603, AA32G00605, AA32G00606, AA32G00663, AA32G00691, AA32G00692, AA32G00693,
AA32G00694, AA32G00695, AA32G00696, AA32G00697, AA32G00698, AA32G00731, AA32G00819, AA32G00820, AA32G00821, AA32G00822, AA32G00823, AA32G00824, AA32G00825, AA32G00826, AA32G00827, AA32G00833, AA32G00870, AA32G01012, AA32G01084, AA32G01088, AA32G01114, AA32G01141, AA32G01142, AA32G01168, AA32G01192,
AA32G01233, AA336G00010, AA33G00011, AA33G00017, AA33G00051, AA33G00058, AA33G00103, AA33G00189, AA33G00193, AA33G00201, AA33G00205, AA33G00224, AA33G00255, AA343G00007, AA347G00006, AA35G00045, AA35G00055, AA35G00066, AA36G00026, AA36G00029, AA36G00033, AA36G00034, AA36G00060, AA370G00002, AA37G00035,
AA37G00036, AA38G00001, AA38G00010, AA38G00031, AA38G00056, AA38G00060, AA38G00090, AA395G00001, AA39G00049, AA39G00266, AA39G00288, AA39G00292, AA39G00339, AA39G00375, AA39G00416, AA39G00421, AA39G00422, AA39G00426, AA39G00445, AA39G00446, AA39G00494, AA39G00524, AA39G00525, AA39G00530, AA39G00532,
AA39G00588, AA39G00608, AA39G00614, AA39G00635, AA39G00720, AA39G00756, AA39G00769, AA39G00817, AA3G00054, AA3G00085, AA3G00122, AA3G00197, AA3G00202, AA40G00053, AA40G00088, AA40G00150, AA40G00228, AA40G00267, AA40G00274, AA40G00331, AA40G00433, AA40G00434, AA40G00482, AA41G00017, AA41G00057,
AA420G00008, AA43G00005, AA44G00046, AA44G00163, AA44G00198, AA44G00266, AA44G00269, AA44G00329, AA44G00362, AA44G00363, AA44G00473, AA44G00506, AA44G00518, AA44G00554, AA44G00565, AA44G00650, AA44G00704, AA46G00065, AA46G00117, AA46G00157, AA46G00166, AA46G00182, AA46G00186, AA46G00196, AA47G00010,
AA48G00042, AA49G00012, AA4G00010, AA4G00046, AA4G00090, AA4G00226, AA4G00240, AA4G00259, AA4G00319, AA50G00004, AA50G00039, AA51G00035, AA538G00001, AA53G00005, AA53G00048, AA53G00285, AA53G00315, AA53G00363, AA53G00388, AA53G00435, AA53G00437, AA53G00446, AA53G00477, AA53G00581, AA53G00615,
AA53G00698, AA53G00725, AA53G00848, AA53G00900, AA53G00919, AA53G01072, AA53G01075, AA53G01076, AA53G01109, AA53G01231, AA53G01235, AA53G01244, AA53G01296, AA53G01321, AA53G01378, AA53G01412, AA54G00063, AA54G00094, AA54G00095, AA54G00348, AA54G00374, AA55G00002, AA55G00060, AA56G00013, AA57G00016,
AA57G00047, AA57G00048, AA57G00143, AA57G00241, AA57G00249, AA57G00273, AA57G00323, AA57G00391, AA57G00407, AA59G00030, AA5G00250, AA60G00029, AA60G00044, AA60G00134, AA60G00185, AA60G00196, AA60G00230, AA60G00257, AA60G00288, AA61G00163, AA61G00171, AA61G00248, AA61G00267, AA61G00289, AA61G00359,
AA61G00426, AA61G00453, AA61G00464, AA61G00558, AA61G00615, AA61G00635, AA62G00015, AA63G00033, AA65G00140, AA65G00158, AA65G00207, AA65G00292, AA65G00313, AA663G00003, AA679G00002, AA67G00028, AA683G00002, AA68G00041, AA69G00048, AA6G00031, AA6G00125, AA6G00286, AA6G00329, AA6G00331, AA70G00005,
AA72G00020, AA734G00001, AA75G00023, AA78G00026, AA79G00006, AA7G00020, AA7G00031, AA7G00091, AA809G00003, AA81G00006, AA81G00037, AA81G00057, AA87G00163, AA87G00192, AA87G00221, AA87G00229, AA87G00248, AA87G00257, AA87G00292, AA87G00373, AA87G00404, AA8G00022, AA8G00047, AA8G00057, AA8G00059,
AA8G00065, AA8G00093, AA8G00212, AA8G00352, AA90G00046, AA93G00058, AA93G00105, AA93G00117, AA93G00123, AA93G00124, AA93G00172, AA96G00016, AA96G00086, AA96G00140, AA97G00031, AA98G00002, AA9G00154, AA9G00174, AA9G00181, AA9G00203
